L-valine biosynthesis in Hypericibacter terrae

Class: Amino-acid biosynthesis. Proteins placed by automatic annotation (unreviewed entries).

Sub-pathway: L-valine from pyruvate
Step 1 of 4: acetolactate synthase (EC 2.2.1.6). Genes: FRZ44_11940 (A0A5J6MHB0), ilvH (FRZ44_11950, A0A5J6MMF5)
  2 pyruvate + H(+) = (2S)-2-acetolactate + CO2 [RHEA:25249]
Step 2 of 4: ketol-acid reductoisomerase (NADP(+)) (EC 1.1.1.86); ketol-acid reductoisomerase [NAD(P)(+)] (EC 1.1.1.383). Genes: ilvC (FRZ44_11960, A0A5J6MFR0)
  (2R)-2,3-dihydroxy-3-methylbutanoate + NADP(+) = (2S)-2-acetolactate + NADPH + H(+) [RHEA:22068]
  (2R,3R)-2,3-dihydroxy-3-methylpentanoate + NADP(+) = (S)-2-ethyl-2-hydroxy-3-oxobutanoate + NADPH + H(+) [RHEA:13493]
Step 3 of 4: dihydroxy-acid dehydratase (EC 4.2.1.9). Genes: ilvD (FRZ44_27130, A0A5J6MJ36)
  (2R)-2,3-dihydroxy-3-methylbutanoate = 3-methyl-2-oxobutanoate + H2O [RHEA:24809]
  (2R,3R)-2,3-dihydroxy-3-methylpentanoate = (S)-3-methyl-2-oxopentanoate + H2O [RHEA:27694]
Step 4 of 4: branched-chain-amino-acid transaminase (EC 2.6.1.42). Genes: ilvE (FRZ44_09690, A0A5J6ME61)
  L-leucine + 2-oxoglutarate = 4-methyl-2-oxopentanoate + L-glutamate [RHEA:18321]
  L-valine + 2-oxoglutarate = 3-methyl-2-oxobutanoate + L-glutamate [RHEA:24813]
  L-isoleucine + 2-oxoglutarate = (S)-3-methyl-2-oxopentanoate + L-glutamate [RHEA:24801]
